Organism: Fragaria vesca
Source: MapMan bin assignment (PLAZA 5.0)

Genes assigned to this bin (1):
- FvH4_6g22990

MapMan bin: Cellular respiration > oxidative phosphorylation > NADH dehydrogenase complex > non-core modules > beta subcomplex > component NDUFB11
Identifier: 2.4.1.4.2.9
Parent bin: Cellular respiration > oxidative phosphorylation > NADH dehydrogenase complex > non-core modules > beta subcomplex
